Organism: Eragrostis curvula
Source: MapMan bin assignment (PLAZA 5.0)

Genes assigned to this bin (2):
- EJB05_06936
- EJB05_06935

MapMan bin: Lipid metabolism > lipid degradation > fatty acid degradation > glyoxylate cycle > acetate-malate shunt > peroxisomal acetyl-CoA synthetase (ACN/BZU)
Identifier: 5.7.3.6.6.1
Parent bin: Lipid metabolism > lipid degradation > fatty acid degradation > glyoxylate cycle > acetate-malate shunt
